Pathway: beta-Alanine metabolism - Kaistella daneshvariae
KEGG pathway kda00410
Organism: Kaistella daneshvariae (Prokaryotes > Bacteria > Bacteroidota > Kaistella)
The steps and any description are KEGG's general ones. This genome's genes are matched to them by orthology.
Only part of this genome's gene assignments is listed here.
Class: Metabolism > Metabolism of other amino acids

[Reactions]
* beta-Alanine => Pantothenate. ATP + (R)-Pantoate + beta-Alanine <=> AMP + Diphosphate + Pantothenate (R02473, EC 6.3.2.1). Catalysed by pantoate--beta-alanine ligase: EIB71_01520.
* L-Aspartate => beta-Alanine. L-Aspartate <=> beta-Alanine + CO2 (R00489, EC 4.1.1.11). Catalysed by aspartate 1-decarboxylase: EIB71_08265.
* 3-Aminopropanal => beta-Alanine. 3-Aminopropanal + NAD+ + H2O <=> beta-Alanine + NADH + H+ (R00904, EC 1.2.1.3). Catalysed by aldehyde dehydrogenase (NAD+): EIB71_00550, EIB71_01910.
* 4-Aminobutyraldehyde => 4-Aminobutanoate. 4-Aminobutyraldehyde + NAD+ + H2O <=> 4-Aminobutanoate + NADH + H+ (R02549, EC 1.2.1.3). Catalysed by aldehyde dehydrogenase (NAD+): EIB71_00550, EIB71_01910.
